One subsystem of EMBL GEMs Marivita hallyeonensis DSM 29431, a genome-scale metabolic model of Marivita hallyeonensis DSM 29431: 3 reactions and 3 genes.
The model file names no subsystems; reactions are grouped by the subsystem or pathway that their identifiers have in BiGG, VMH, KEGG or MetaCyc, so a group may be only a fragment of its pathway.

1. Ribitol transport in via proton symporter
   H+ [extracellular space] + Ribitol [extracellular space] => H+ [cytosol] + Ribitol [cytosol]

2. Ribitol dehydrogenase, EC 1.1.1.56
   NAD+ + Ribitol <=> H+ + NADH + D-Ribulose  (cytosol)
   Genes: WP_072775860.1 or WP_072776041.1

3. RBK Dr, EC 2.7.1.16, 2.7.1.47
   ATP + D-Ribulose => ADP + H+ + D-Ribulose 5-phosphate  (cytosol)
   Genes: WP_072777392.1

Genes: WP_072777392.1, WP_072775860.1, WP_072776041.1

Subsystem: Pentose and glucuronate interconversions